Reactions with no subsystem in Bergeyella cardium
Subsystem of 1585976.5 (emmamglass/ProbioticsAndWomensHealth), a genome-scale metabolic model of Bergeyella cardium. It holds 92 reactions and 76 genes.
Identifiers like lagg:B0E33_10030 are KEGG genes, often of other species, which seem to stand in for this genome's matching genes.

reaction | equation | compartment | EC | gene rule | PMID
rxn06522_c: Monocarboxylic acid amide amidohydrolase | Monocarboxylic acid amide + H2O <-> Carboxylic acid + NH3 | cytosol | 3.5.1.4 | lagg:B0E33_10030 or vei:Veis_0353 | -
rxn15882_c: ATP:N-acetyl-D-glucosamine 1-phosphotransferase | N-Acetyl-beta-D-glucosamine + ATP <-> 2-acetamido-2-deoxy-1-O-phosphonato-alpha-D-glucopyranose + ADP + H+ | cytosol | 2.7.1.162 | metg:HT051_00430 or bcad:DBX24_04785 or lacs:H4075_01895 | -
rxn06429_c: NADH:(quinone-acceptor) oxidoreductase | Vitamin K + NADH + H+ <-> Reduced Vitamin K + NAD | cytosol | 1.6.5.2 | bcz:BCE33L3128 or dat:HRM2_16600 | -
rxn03372_c: ATP:adenylylsulfate 3'-phosphotransferase | ATP + Adenylylselenate <-> 3'-Phosphoadenylylselenate + ADP + H+ | cytosol | 2.7.1.25 | fer:FNB15_04195 or rpe:RPE_1761 or bot:CIT37_06100 or dex:HWD60_19045 or xau:Xaut_1400 | -
rxn38078_c: Dihydrolipoamide Dehydrogenase | Dihydrolipoamide + NAD <-> Lipoamide + NADH + H+ | cytosol | 1.8.1.4 | bcad:DBX24_02130 or bcad:DBX24_07740 | -
rxn38276_c: PYRUVATEDECARB-RXN | Pyruvate + H+ + Lipoamide -> S-Acetyldihydrolipoamide + CO2 | cytosol | 1.2.4.1 | bcad:DBX24_07910 or bcad:DBX24_03395 | -
rxn30541_c: 3-Methyl-2-Oxobutanoate:Lipoamide Oxidoreductase(Decarboxylating And Acceptor-2-Methylpropanoylating) | H+ + 3-Methyl-2-oxobutanoate + Lipoamide -> S-(2-Methylpropionyl)-dihydrolipoamide + CO2 | cytosol | 1.2.4.4 | stq:Spith_2022 or bcad:DBX24_07085 or sta:STHERM_c19760 | -
rxn31250_c: 2-oxoisovalerate dehydrogenase, putative / 3-methyl-2-oxobutanoate dehydrogenase, putative / branched-chain alpha-keto acid dehydrogenase E1 alpha subunit, putative | 2-Oxo-3-methylvalerate + H+ + Lipoamide <-> S-(2-Methylbutanoyl)-dihydrolipoamide + CO2 | cytosol | 1.2.4.4 | stq:Spith_2022 or bcad:DBX24_07085 or sta:STHERM_c19760 | -
rxn04051_c: precorrin-6Y C5,15-methyltransferase (decarboxylating) | 2 S-Adenosyl-L-methionine + Cobalt-precorrin 6B <-> Cobalt-precorrin 8 + 2 S-Adenosyl-homocysteine + CO2 + H+ | cytosol | 2.1.1.132 | pbq:C3V37_02295 | -
rxn14216_c: S-adenosyl-L-methionine:tRNA 5-methylaminomethyl-2-thiouridinemethyltransferase | tRNA containing 5-aminomethyl-2-thiouridine + S-Adenosyl-L-methionine <-> tRNA containing 5-methylaminomethyl-2-thiouridylate + S-Adenosyl-homocysteine + H+ | cytosol | 2.1.1.61 | ppul:RO07_08440 | -
rxn26310_c: Pled | 2 GTP <-> cdiGMP + 2 PPi + 2 H+ | cytosol | 2.7.7.65 | gsb:GSUB_10625 or caby:Cabys_1654 or mbu:Mbur_2108 | -
rxn31394_c: Udp Glucose Nad 6 Oxidoreductase | UDP-glucose + H2O + NAD -> UDPglucuronate + NADH + 4 H+ | cytosol | - | bcad:DBX24_07380 | -
rxn07241_c: Alpha-D-Glucuronate:N-Acetyl-Beta-D-Galactosaminyl-(1->4)-Beta-D-Glucuronosyl-Proteoglycan 3-Beta-Glucuronosyltransferase | N-Acetyl-beta-D-galactosaminyl-(1->4)-beta-D- glucuronosylproteoglycan + UDPglucuronate <-> beta-D-Glucuronosyl-(1->3)-N-acetyl-beta-D-galactosaminyl-(1->4)- beta-D-glucuronosylproteoglycan + UDP | cytosol | 2.4.1.226 | this:HZT40_01845 | -
rxn35518_c: Aconitate Hydratase, Glyoxysome | Citrate <-> Isocitrate | cytosol | 4.2.1.3 | bcad:DBX24_02905 | -
rxn31476_c: R05617_c | 37 1-4-Dihydroxy-2-naphthoate + 14 Farnesylfarnesylgeraniol <-> 47 2dmmq7 + 27 CO2 + 14 PPi + 135 H+ | cytosol | - | bcad:DBX24_07035 | -
rxn31528_c: Protein N6 Octanoyl Lysine Sulfur Sulfurtransferase | 2 S + S-Adenosyl-L-methionine + Protein N6-(octanoyl)lysine <-> Protein N6-(lipoyl)lysine + L-Methionine + H+ + 5'-Deoxyadenosine | cytosol | - | bcad:DBX24_09270 | -
protein_rxn: Protein biosynthesis | 0.05 L-Histidine + 0.5 L-Alanine + 0.25 L-Arginine + 0.5 L-Asparagine + 0.5 L-Aspartate + 0.05 L-Cysteine + 0.25 L-Glutamine + 0.5 L-Glutamate + 0.5 Glycine + 0.5 L-Isoleucine + 0.5 L-Leucine + 0.5 L-Lysine + 0.25 L-Methionine + 0.5 L-Phenylalanine + 0.25 L-Proline + 0.5 L-Serine + 0.5 L-Threonine + 0.05 L-Tryptophan + 0.25 L-Tyrosine + 0.5 L-Valine + H2O + 20 ATP -> Protein biosynthesis + 20 ADP + 20 Phosphate | cytosol | - | - | -
biomass_GmPos: Biomass Reaction | 0.4 Protein biosynthesis + 0.15 RNA transcription + 0.05 DNA replication + 0.05 Lipid + 0.2 Cell Wall polymer + 0.2 Cofactor Pool + 20 H2O + 20 ATP -> Biomass + 20 ADP + 20 Phosphate | cytosol | - | - | -
rxn35454_c: (FeFe)-hydrogenase | 2 Reducedferredoxin + 2 H+ <-> 2 Oxidizedferredoxin + H2 | cytosol | 1.12.7.2, 1.12.99.- | dmu:Desmu_0818 or hti:HTIA_2019 or iag:Igag_1913 | -
rxn12772_c: 1,2-Dihydroxy-1,2-dihydrophenylacetyl-CoA Hydratase/Isomerase/Ketothiolase complex | 1,2-Dihydroxy-1,2-dihydrophenylacetyl-CoA + 2 H2O + CoA <-> (3S)-3-Hydroxyadipyl-CoA + Acetyl-CoA + H+ + H2 | cytosol | - | - | -
rxn34705_c: Acetyl-Coa Carboxylase (Biotin-Dependent) | Carboxybiotin-carboxyl-carrier protein + Acetyl-CoA <-> Malonyl-CoA + Holo-[carboxylase] | cytosol | 6.4.1.2 | bcad:DBX24_02935 or bcad:DBX24_03775 | -
rxn05291_c: B-Ketoacyl Synthetase (Palmitate, N-C16:0) | 14 NADPH + Acetyl-CoA + 20 H+ + 7 Malonyl-CoA -> 6 H2O + 14 NADP + 8 CoA + 7 CO2 + Palmitate | cytosol | - | - | -
rxn09126_c: Phospholipase A1 (phosphatidate, n-C16:0) (periplasm) | 1,2-dihexadecanoyl-sn-glycerol 3-phosphate + H2O <-> 2-hexadecanoyl-sn-glycerol 3-phosphate + H+ + Palmitate | cytosol | 3.1.1.32 | - | -
rxn08820_c: Lysophospholipase L2 (2-acylglycerophosphotidate, n-C16:0) | H2O + 2-hexadecanoyl-sn-glycerol 3-phosphate <-> 2 H+ + Glycerol-3-phosphate + Palmitate | cytosol | 3.1.1.5 | - | -
rxn08822_c: Lysophospholipase L2 (2-acylglycerophosphotidate, n-C18:0) | 2-octadecanoyl-sn-glycerol 3-phosphate + H2O <-> ocdca + 2 H+ + Glycerol-3-phosphate | cytosol | 3.1.1.5 | - | -
rxn09109_c: Phosphatidylglycerol synthase (n-C14:0) | CDP-1,2-ditetradecanoylglycerol + Glycerol-3-phosphate <-> Phosphatidylglycerophosphate ditetradecanoyl + CMP | cytosol | 2.7.8.5 | - | -
lipid_rxn: Lipid composition | 0.005 Phosphatidylglycerophosphate dihexadecanoyl + 0.005 Diglucosyl-1,2 dipalmitoylglycerol + 0.005 Diglucosyl-1,2 dimyristoylglycerol + 0.005 Monoglucosyl-1,2 dipalmitoylglycerol + 0.005 Monoglucosyl-1,2 dimyristoylglycerol + 0.005 Phosphatidylglycerophosphate ditetradecanoyl + 0.005 Phosphatidylglycerol dioctadecanoyl -> Lipid | cytosol | - | - | -
rxn08547_c: glycerol-3-phosphate acyltransferase (C14:0) | Glycerol-3-phosphate + Myristoyl-ACP <-> 1-tetradecanoyl-sn-glycerol 3-phosphate + ACP | cytosol | 2.3.1.15 | - | -
rxn08084_c: 1-tetradecanoyl-sn-glycerol 3-phosphate O-acyltransferase (n-C14:0) | 1-tetradecanoyl-sn-glycerol 3-phosphate + H+ + Myristoyl-ACP <-> 1,2-ditetradecanoyl-sn-glycerol 3-phosphate + ACP | cytosol | 2.3.1.51 | - | -
rxn08200_c: CDP-Diacylglycerol pyrophostatase (n-C14:0) | CDP-1,2-ditetradecanoylglycerol + H2O <-> 1,2-ditetradecanoyl-sn-glycerol 3-phosphate + CMP + H+ | cytosol | 3.6.1.26 | - | -
rxn08295_c: diacylglycerol kinase (n-C14:0) | ATP + 1,2-Diacyl-sn-glycerol ditetradecanoyl <-> ADP + 1,2-ditetradecanoyl-sn-glycerol 3-phosphate | cytosol | 2.7.1.107 | - | -
rxn09111_c: Phosphatidylglycerol synthase (n-C16:0) | CDP-1,2-dihexadecanoylglycerol + Glycerol-3-phosphate <-> CMP + Phosphatidylglycerophosphate dihexadecanoyl | cytosol | 2.7.8.5 | - | -
rxn09128_c: Phospholipase A1 (phosphatidate, n-C18:0) (periplasm) | H2O + 1,2-dioctadecanoyl-sn-glycerol 3-phosphate <-> H+ + ocdca + 2-octadecanoyl-sn-glycerol 3-phosphate | cytosol | 3.1.1.32 | - | -
rxn10029_c: B-Ketoacyl Synthetase (Octadecanoate) | 16 NADPH + Acetyl-CoA + 23 H+ + 8 Malonyl-CoA -> 7 H2O + 16 NADP + 9 CoA + 8 CO2 + ocdca | cytosol | - | - | -
rxn34708_c: biotin carboxylase | ATP + H2CO3 + Holo-[carboxylase] <-> ADP + Phosphate + H+ + Carboxybiotin-carboxyl-carrier protein | cytosol | 6.3.4.14 | bcad:DBX24_04695 | -
rxn09467_c: Fatty acid oxidation (double bond on odd num. carbon), peroxisomal | Octadecenoyl-CoA + 8 H2O + 8 NAD + 7 O2 + 8 CoA <-> 8 NADH + 9 Acetyl-CoA + 7 H2O2 + 9 H+ | cytosol | - | - | -
cofactor_rxn: Cofactor Pool | 0.005 Ca2+ + 0.005 K+ + 0.005 BIOT + 0.005 PAN + 0.005 Pyridoxol + 0.005 Folate + 0.005 Nicotinamide + 0.005 ABEE + 0.005 Riboflavin + 0.005 Thiamin + 0.005 Co2+ + 0.005 Mn2+ + 0.005 Mg + 0.005 Na+ + 0.005 Fe2+ + 0.005 Cl- + 0.005 Acetyl-CoA + 0.0005 CoA + 0.0005 FAD + 0.005 NAD + 0.005 NADH + 0.005 NADP + 0.005 NADPH + 0.005 ATP + 0.005 ADP + 0.5 Phosphate + 0.005 PPi + 0.005 GTP + 0.005 GDP -> Cofactor Pool | cytosol | - | - | -
rxn12776_c: Phenylacetyl-CoA oxygenase/reductase | O2 + Phenylacetyl-CoA + H2 <-> 1,2-Dihydroxy-1,2-dihydrophenylacetyl-CoA | cytosol | - | - | -
rxn13976_c: tRNA containing 5-carboxymethylaminomethyl-2-thiouridine:oxygenoxidoreductase | tRNA containing cnm5s2U + H2O + O2 <-> Glyoxalate + tRNA containing 5-aminomethyl-2-thiouridine + H2O2 | cytosol | 1.5.3.- | ppul:RO07_08440 | -
rxn14132_c: [enzyme]-S-sulfanylcysteine:tRNA-uridine sulfurtransferase(ATP-hydrolysing) | tRNA uridine + C15812 + ATP <-> tRNA containing s2U + C15811 + PPi + AMP | cytosol | 2.8.1.4 | bcad:DBX24_02205 | -
rxn32605_c: dTDPglucose 4-epimerase | dTDPglucose <-> dTDP-galactose | cytosol | 5.1.3.2 | zpa:C3497_12375 or tnu:BD01_0829 or bcad:DBX24_00175 | -
rxn33241_c: O3-Acetyl-L-serine acetate-lyase (adding hydrogen sulfide) | H2S2O3 + O-Acetyl-L-serine + trdrd <-> Acetate + H+ + Sulfite + L-Cysteine + trdox | cytosol | 2.5.1.47, 2.5.1.49 | bcad:DBX24_05945 or pfla:Pflav_073950 | -
rxn31408_c: Hydrogen Sulfide Nadp Oxidoreductase | 3 H2O + NADP + H2S <-> NADPH + 5 H+ + Sulfite | cytosol | - | bcad:DBX24_04135 or mtun:MTUNDRAET4_0241.2 | -
rxn16485_c: UDP-glucose:ditrans,octacis-undecaprenyl-phosphate glucose phosphotransferase | (2Z,6Z,10Z,14Z,18Z,22Z,26Z,30Z,34E,38E)-3,7,11,15,19,23,27,31,35,39,43-undecamethyltetratetraconta-2,6,10,14,18,22,26,30,34,38,42-undecaen-1-yl phosphate + UDP-glucose <-> alpha-D-Glucopyranosyl-diphospho-ditrans,octacis-undecaprenol + UMP | cytosol | 2.7.8.31 | bfs:BF9343_2695 or psin:CAK95_10775 | -
rxn02875_c: N-Acetylmuramoyl-Ala amidohydrolase | N-Acetylmuramoyl-Ala + H2O <-> N-Acetyl-D-muramoate + L-Alanine | cytosol | 3.5.1.28 | cno:NT01CX_2157 or fki:FK004_17695 or ssr:SALIVB_1124 or pcr:Pcryo_0212 or top:TOPB45_0428 or roc:HF520_02550 or cth:Cthe_0605 or asf:SFBM_0237 or bcad:DBX24_03795 or lys:LBYS11_15145 | -
rxn01684_c: Purine-Nucleoside:Phosphate Ribosyltransferase | Purine + Ribose 1-phosphate -> Nebularine + Phosphate | cytosol | 2.4.2.1 | bcad:DBX24_09030 | -
rxn34789_c: glutathione-disulfide reductase | NADH + H+ + Oxidized glutathione <-> NAD + 2 GSH | cytosol | 1.8.1.7 | llm:llmg_2331 | -
rxn06741_c: Udp-N-Acetyl-D-Galactosamine:D-Glucuronyl-N-Acetyl-1,3-Beta-D-Galactosaminylproteoglycan Beta-1,4-N-Acetylgalactosaminyltransferase | D-Glucuronyl-N-acetyl-1,3-beta-D-galactosaminylproteoglycan + UDP-N-acetyl-D-galactosamine <-> N-Acetyl-beta-D-galactosaminyl-1,4-beta-D-glucuronyl-N-acetyl-1,3- beta-D-galactosaminylproteoglycan + UDP | cytosol | 2.4.1.175 | this:HZT40_01845 | -
rxn32810_c: 3'(2'),5'-BISPHOSPHATE-NUCLEOTIDASE-RXN | H2O + Adenosine 3-5-bisphosphate -> Phosphate + AMP | cytosol | 3.1.3.7 | bcad:DBX24_07170 or dat:HRM2_10850 or kst:KSMBR1_2007 | -
rxn04950_c: xylitol:oxygen oxidoreductase | Xylitol + O2 -> Xylose + H2O2 | cytosol | 1.1.3.41 | run:DR864_25645 | -
rxn37889_c: 1.3.1.10-RXN | Acyl-[acyl-carrier protein] + NADP <-> trans-2,3-Dehydroacyl-[acyl-carrier protein] + NADPH + H+ | cytosol | 1.3.1.10, 1.3.1.104, 1.3.1.39 | bcad:DBX24_00690 | -
rxn06485_c: tRNA-guanine:queuine tRNA-ribosyltransferase | Base Q + tRNA guanine <-> tRNA queuine + Guanine | cytosol | 2.4.2.29 | bcad:DBX24_02765 or psf:PSE_3210 | -
rxn31397_c: Methanol Hydrogen Peroxide Oxidoreductase | Methanol + H2O2 -> Formaldehyde + 2 H2O | cytosol | 1.11.1.21, 1.11.1.6, 1.11.1.7 | bcad:DBX24_05565 | -
rxn03378_c: Se-Adenosylselenohomocysteine hydrolase | Se-Adenosylselenohomocysteine + H2O <-> Selenohomocysteine + Adenosine | cytosol | 3.3.1.1 | bcad:DBX24_01440 | -
rxn03380_c: L-Serine hydro-lyase (adding homocysteine) | L-Serine + Selenohomocysteine <-> Selenocystathionine + H2O | cytosol | 4.2.1.22 | bcad:DBX24_00260 | -
rxn03264_c: Atp:L-Selenomethione S-Adenosyltransferase | H2O + ATP + Selenomethionine <-> Se-Adenosylselenomethionine + Phosphate + PPi + H+ | cytosol | 2.5.1.6 | bcad:DBX24_05575 | -
rxn11663_c: 4-(phosphonooxy)threonine:NAD oxidoreductase | NAD + 4-(Phosphonooxy)-threonine -> NADH + CO2 + 3-Amino-2-oxopropyl phosphate | cytosol | 1.1.1.262 | bcad:DBX24_07820 | -
rxn16221_c: CTP:tRNA cytidylyltransferase | tRNA with a 3' cytidine + CTP <-> tRNA with a 3' CC + PPi + H+ | cytosol | 2.7.7.72 | gfo:GFO_2283 | -
rxn16223_c: ATP:tRNA adenylyltransferase | tRNA with a 3' CC + ATP <-> tRNA with a 3' CCA end + PPi + H+ | cytosol | 2.7.7.72 | gfo:GFO_2283 | -
rxn12059_c: Plastoquinol:oxidized-plastocyanin oxidoreductase | Plastoquinol-9 + 2 Oxidized plastocyanin <-> Plastoquinone A + 2 Reduced plastocyanin + 2 H+ | cytosol | 1.10.9.1 | chrs:EAG08_01405 | -
rxn11995_c: Plastoquinol:oxidized-plastocyanin oxidoreductase | Plastoquinol-1 + 2 Oxidized plastocyanin <-> Plastoquinone-1 + 2 H+ + 2 Reduced plastocyanin | cytosol | 1.10.9.1 | chrs:EAG08_01405 | -
rxn09614_c: mevalonate kinase (utp) | UTP + Mevalonic acid <-> 5-phosphomevalonate + UDP + H+ | cytosol | - | - | -
rxn28797_c: RXN0-902 | H2O + HYXN -> 2 H+ + XAN | cytosol | - | - | -
rxn13659_c: acyl-CoA dehydrogenase (isovaleryl-CoA) | Isovaleryl-CoA + NAD <-> NADH + H+ + Dimethylacryloyl-CoA | cytosol | 1.3.99.10 | - | -
rxn18920_c: 4-Aminobenzoate Hydroxylase | NADH-P-OR-NOP + O2 + 2 H+ + ABEE <-> p-Aminophenol + NAD(P)+ + H2O + CO2 | cytosol | 1.14.13.27 | - | -
peptidoglycan_rxn: Peptidoglycan synthesis | Undecaprenyl-diphospho-N-acetylmuramoyl-(N-acetylglucosamine)-L-alanyl-gamma-D-glutamyl-L-lysyl-D-alanyl-D-alanine + Undecaprenyl-diphospho-N-acetylmuramoyl--N-acetylglucosamine-L-ala-D-glu-meso-2-6-diaminopimeloyl-D-ala-D-ala + 4 ATP + H2O -> generic peptidoglycan (mass) + Bactoprenyl diphosphate + 0.5 D-Alanine + 4 ADP + 4 Phosphate | cytosol | - | - | -
GmPos_cellwall: Gram positive cell wall biosynthesis | 0.05 Teichoic acid + 1.5 generic peptidoglycan (mass) -> Cell Wall polymer | cytosol | - | - | -
rxn47869_c | Phosphate + 6-Phosphosucrose <-> Glucose-1-phosphate + 6-O-phosphonato-beta-D-fructofuranose | cytosol | 2.4.1.329 | - | -
rxn09180_c: protoporphyrinogen oxidase (anaerobic) | 3 Fumarate + ProtoporphyrinogenIX <-> 3 Succinate + Protoporphyrin | cytosol | 1.3.3.4 | - | -
rxn13893_c: protoporphyrinogen oxidase anaerobic | ProtoporphyrinogenIX <-> 6 H+ + Protoporphyrin | cytosol | - | - | -
rxn00339_c: L-Aspartate:ammonia ligase (ADP-forming) | ATP + NH3 + L-Aspartate -> L-Asparagine + ADP + Phosphate + H+ | cytosol | 6.3.1.4 | - | -
rna_rxn: RNA transcription | 0.5 CTP + 0.5 UTP + 2 ATP + 0.5 GTP + H2O -> RNA transcription + 2 ADP + 2 Phosphate + PPi | cytosol | - | - | -
rxn10213_c: stearoyl-1-acylglycerol-3-phosphate O-acyltransferase | strcoa + 1-octadecanoyl-sn-glycerol 3-phosphate + H+ <-> 1,2-dioctadecanoyl-sn-glycerol 3-phosphate + CoA | cytosol | 2.3.1.51 | - | -
rxn08224_c: cardiolipin hydrolase (periplasm, n-C18:0) | cardiolipin tetraoctadecanoyl + H2O <-> 1,2-dioctadecanoyl-sn-glycerol 3-phosphate + Phosphatidylglycerol dioctadecanoyl | cytosol | - | - | -
rxn08231_c: cardiolipin synthase (periplasmic, n-C18:0) | 2 Phosphatidylglycerol dioctadecanoyl <-> cardiolipin tetraoctadecanoyl + Glycerol | cytosol | - | - | -
rxn10281_c: myristoyl-UDP-glucosyltransferase (monoglucosyl) | 1,2-Diacyl-sn-glycerol ditetradecanoyl + UDP-glucose <-> UDP + Monoglucosyl-1,2 dimyristoylglycerol | cytosol | - | - | -
rxn10272_c: myristoyl-UDP-glucosyltransferase (diglucosyl) | UDP-glucose + Monoglucosyl-1,2 dimyristoylglycerol <-> UDP + Diglucosyl-1,2 dimyristoylglycerol | cytosol | - | - | -
dna_rxn: DNA replication | dATP + 0.5 dCTP + TTP + 0.5 dGTP + 4 ATP + H2O -> DNA replication + 4 ADP + 4 Phosphate + PPi | cytosol | - | - | -
teichoicacid_rxn: Teichoic acid biosynthesis | N-Acetyl-beta-D-mannosaminyl-1,4-N-acetyl-D- glucosaminyldiphosphoundecaprenol + CDPglycerol -> CMP + Teichoic acid | cytosol | - | - | -
rxn09458_c: stearoyl-CoA desaturase (n-C18:0CoA -> n-C18:1CoA) | NADPH + O2 + 2 H+ + strcoa <-> 2 H2O + NADP + Octadecenoyl-CoA | cytosol | - | - | -
rxn10280_c: palmitoyl-UDP-glucosyltransferase (monoglucosyl) | 1,2-Diacyl-sn-glycerol dihexadecanoyl + UDP-glucose <-> UDP + Monoglucosyl-1,2 dipalmitoylglycerol | cytosol | - | - | -
rxn10271_c: palmitoyl-UDP-glucosyltransferase (diglucosyl) | UDP-glucose + Monoglucosyl-1,2 dipalmitoylglycerol <-> UDP + Diglucosyl-1,2 dipalmitoylglycerol | cytosol | - | - | -
rxn03194_c: (S)-2-Aceto-2-hydroxybutanoate pyruvate-lyase (carboxylating) | 2-Oxobutyrate + 2-Hydroxyethyl-ThPP <-> 2-Aceto-2-hydroxybutanoate + TPP | cytosol | 2.2.1.6 | - | -
rxn33937_c: Lumped Isoleucine Synthesis | 2-Aceto-2-hydroxybutanoate + NADPH + H+ <-> H2O + NADP + 3MOP | cytosol | 1.1.1.86, 4.2.1.9 | - | -
rxn40643_c | 4 O2 + 2 L-Arginine + 4 H+ + 3 Reduced-flavodoxins <-> 4 H2O + 2 Citrulline + 2 NO + 3 Oxidized-flavodoxins | cytosol | 1.14.14.47 | - | -
rxn26352_c: RXN0-5473 | 2 H2O + O2 + Urate -> CO2 + H2O2 + (S)-(+)-allantoin | cytosol | - | - | -
rxn47401_c | GTP + H+ + dTMP <-> GDP + dTDP | cytosol | - | - | -
rxn08297_c: diacylglycerol kinase (n-C16:0) | ATP + 1,2-Diacyl-sn-glycerol dihexadecanoyl <-> ADP + 1,2-dihexadecanoyl-sn-glycerol 3-phosphate | cytosol | 2.7.1.107 | - | -
rxn08202_c: CDP-Diacylglycerol pyrophostatase (n-C16:0) | CDP-1,2-dihexadecanoylglycerol + H2O <-> CMP + H+ + 1,2-dihexadecanoyl-sn-glycerol 3-phosphate | cytosol | 3.6.1.26 | - | -
rxn18910_c: Sodium Pump | H2O [extracellular] + ATP [cytosol] + 2 K+ [extracellular] + 3 Na+ [extracellular] <-> ADP [cytosol] + Phosphate [cytosol] + H+ [cytosol] + 2 K+ [cytosol] + 3 Na+ [cytosol] | several | 3.6.3.9, 7.2.2.l | - | -
rxn33884_c: Cytochrome C Oxidase | O2 + 4 H+ + 4 Cytochrome c2+ <-> 2 H2O + 4 Cytochrome c3+ | cytosol | 1.7.2.1, 1.9.3.1 | maga:Mag101_00225 or pnp:IJ22_39460 or hhy:Halhy_4875 or gao:A2G06_00840 | -
rxn14173_c: Nitrite:(acceptor) oxidoreductase | H2O + Nitrite + 2 Cytochrome c3+ <-> Nitrate + 3 H+ + 2 Cytochrome c2+ | cytosol | 1.7.99.4 | chg:AXF12_04010 | -

Genes: lagg:B0E33_10030, vei:Veis_0353, metg:HT051_00430, bcad:DBX24_04785, lacs:H4075_01895, bcz:BCE33L3128, dat:HRM2_16600, fer:FNB15_04195, rpe:RPE_1761, bot:CIT37_06100, dex:HWD60_19045, xau:Xaut_1400, bcad:DBX24_02130, bcad:DBX24_07740, pbq:C3V37_02295, gsb:GSUB_10625, caby:Cabys_1654, mbu:Mbur_2108, maga:Mag101_00225, pnp:IJ22_39460, hhy:Halhy_4875, gao:A2G06_00840, bcad:DBX24_07380, bcad:DBX24_02905, bcad:DBX24_07035, bcad:DBX24_09270, dmu:Desmu_0818, hti:HTIA_2019, iag:Igag_1913, ppul:RO07_08440, bcad:DBX24_02205, zpa:C3497_12375, tnu:BD01_0829, bcad:DBX24_00175, bcad:DBX24_05945, pfla:Pflav_073950, bfs:BF9343_2695, psin:CAK95_10775, cno:NT01CX_2157, fki:FK004_17695, ssr:SALIVB_1124, pcr:Pcryo_0212, top:TOPB45_0428, roc:HF520_02550, cth:Cthe_0605, asf:SFBM_0237, bcad:DBX24_03795, lys:LBYS11_15145, bcad:DBX24_09030, llm:llmg_2331, this:HZT40_01845, bcad:DBX24_07170, dat:HRM2_10850, kst:KSMBR1_2007, bcad:DBX24_00260, bcad:DBX24_07910, bcad:DBX24_03395, bcad:DBX24_02935, bcad:DBX24_03775, run:DR864_25645, bcad:DBX24_04695, stq:Spith_2022, bcad:DBX24_07085, sta:STHERM_c19760, bcad:DBX24_00690, bcad:DBX24_02765, psf:PSE_3210, bcad:DBX24_05565, bcad:DBX24_04135, mtun:MTUNDRAET4_0241.2, bcad:DBX24_01440, bcad:DBX24_05575, chg:AXF12_04010, bcad:DBX24_07820, gfo:GFO_2283, chrs:EAG08_01405